A KEGG organism pathway
Organism: Streptomyces rectiverticillatus (Prokaryotes > Bacteria > Actinomycetota > Streptomyces)
Genes are placed on KEGG's reference pathway by orthology. The organism may not use every step.

## Reactions
  dTDP-glucose => dTDP-4-oxo-6-deoxy-D-glucose. dTDP-glucose <=> dTDP-4-oxo-6-deoxy-D-glucose + H2O (R06513, EC 4.2.1.46). Catalysed by dTDP-glucose 4,6-dehydratase: rfbB (FGW37_16355).
  dTDP-4-oxo-6-deoxy-D-glucose => dTDP-3,4-dioxo-2,6-dideoxy-D-glucose. dTDP-4-oxo-6-deoxy-D-glucose <=> dTDP-3,4-dioxo-2,6-dideoxy-D-glucose + H2O (R05518, EC 4.2.1.159). Catalysed by dTDP-4-dehydro-6-deoxy-alpha-D-glucopyranose 2,3-dehydratase: FGW37_16325.
  3,5-Dihydroxyphenylglyoxylate => 3,5-Dihydroxy-phenylglycine. 3,5-Dihydroxy-phenylglycine + 2-Oxoglutarate <=> 3,5-Dihydroxyphenylglyoxylate + L-Glutamate (R06634, EC 2.6.1.103). Catalysed by (S)-3,5-dihydroxyphenylglycine transaminase: FGW37_00525.
  L-Tyrosine + 4-Hydroxyphenylglyoxylate => 3-(4-Hydroxyphenyl)pyruvate + L-4-Hydroxyphenylglycine. 4-Hydroxyphenylglyoxylate + L-Tyrosine <=> L-4-Hydroxyphenylglycine + 3-(4-Hydroxyphenyl)pyruvate (R06626, EC 2.6.1.103). Catalysed by (S)-3,5-dihydroxyphenylglycine transaminase: FGW37_00525.
  3-(4-Hydroxyphenyl)pyruvate => (S)-4-Hydroxymandelate. 3-(4-Hydroxyphenyl)pyruvate + Oxygen <=> (S)-4-Hydroxymandelate + CO2 (R06632, EC 1.13.11.46). Catalysed by 4-hydroxymandelate synthase: hppD (FGW37_00515).

Name of this pathway: Biosynthesis of vancomycin group antibiotics - Streptomyces rectiverticillatus
KEGG pathway srk01055
Class: Metabolism > Metabolism of terpenoids and polyketides
